Propanoate degradation in Cellulomonas fimi

Class: Organic acid metabolism. Proteins placed by automatic annotation (unreviewed entries).

Member: aconitate hydratase (EC 4.2.1.3). Genes: acnA (HIR71_04020, A0A7Y0LXX5)
  citrate = D-threo-isocitrate [RHEA:10336]
Member: methylisocitrate lyase (EC 4.1.3.30). Genes: prpB (HIR71_06990, A0A7Y0LXU6)
  (2S,3R)-3-hydroxybutane-1,2,3-tricarboxylate = pyruvate + succinate [RHEA:16809]
Member: 3-isopropylmalate dehydratase (EC 4.2.1.33). Genes: leuC (HIR71_13375, A0A7Y0QIS2)
  (2R,3S)-3-isopropylmalate = (2S)-2-isopropylmalate [RHEA:32287]
